Organism: Mameliella alba KU6B, genome GCF_011405015.1 (Alphaproteobacteria); 7 of 9 orthologous groups of one pathway present.

- NadB, Aspartate oxidase (COG0029; EC 1.4.3.16): KU6B_RS26055 (WP_172431283.1, 511 aa)
- NadA, Quinolinate synthase (COG0379; EC 2.5.1.72): KU6B_RS26050 (WP_172431282.1, 323 aa)
- NadC, Nicotinate-nucleotide pyrophosphorylase (COG0157; EC 2.4.2.19): KU6B_RS26060 (WP_172431284.1, 287 aa)
- PncB, Nicotinate phosphoribosyltransferase (COG1488; EC 6.3.4.21): KU6B_RS00300 (WP_069211231.1, 430 aa)
- NadD, Nicotinate mononucleotide adenylyltransferase (COG1057; EC 2.7.7.18): KU6B_RS21105 (WP_083342180.1, 197 aa)
- NadE, NAD+ synthase (COG0171; EC 6.3.1.5): KU6B_RS00145 (WP_172428553.1, 552 aa)
- PncC, Nicotinamide mononucleotide deamidase (COG1546; EC 3.5.1.42): KU6B_RS14880 (WP_252979242.1, 154 aa)
Not found in this genome: NadR (COG1056), NadR3 (COG3172)

Pathway or system: NAD biosynthesis.
